Fatty acid biosynthesis - Christensenella minuta
KEGG pathway cmiu00061
Organism: Christensenella minuta (Prokaryotes > Bacteria > Clostridia > Christensenella)
Genes are placed on KEGG's reference pathway by orthology. The organism may not use every step.
Class: Metabolism > Lipid metabolism

[Fatty acid biosynthesis, elongation (module M00083, complete in this genome)]
Step 1: Acetyl-[acyl-carrier protein] + Malonyl-[acyl-carrier protein] => Acetoacetyl-[acp]. Acetyl-[acyl-carrier protein] + Malonyl-[acyl-carrier protein] <=> Acetoacetyl-[acp] + CO2 + Acyl-carrier protein (R04355, EC 2.3.1.179). Catalysed by 3-oxoacyl-[acyl-carrier-protein] synthase II: fabF (B1H56_00400).
Step 2: Acetoacetyl-[acp] <=> (3R)-3-Hydroxybutanoyl-[acyl-carrier protein]. (3R)-3-Hydroxybutanoyl-[acyl-carrier protein] + NADP+ <=> Acetoacetyl-[acp] + NADPH + H+ (R04533, EC 1.1.1.100). Catalysed by 3-oxoacyl-[acyl-carrier protein] reductase: fabG (B1H56_00395), B1H56_00465, B1H56_01830, B1H56_07720, B1H56_10015.
Step 3: (3R)-3-Hydroxybutanoyl-[acyl-carrier protein] <=> But-2-enoyl-[acyl-carrier protein]. (3R)-3-Hydroxybutanoyl-[acyl-carrier protein] <=> But-2-enoyl-[acyl-carrier protein] + H2O (R04428, EC 4.2.1.59). Catalysed by 3-hydroxyacyl-[acyl-carrier-protein] dehydratase: B1H56_00410.
Step 4: But-2-enoyl-[acyl-carrier protein] <=> Butyryl-[acp]. Butyryl-[acp] + NAD+ <=> But-2-enoyl-[acyl-carrier protein] + NADH + H+ (R04429, EC 1.3.1.9). Catalysed by enoyl-[acyl-carrier protein] reductase / trans-2-enoyl-CoA reductase (NAD+): B1H56_11615.
Step 5: Butyryl-[acp] + Malonyl-[acyl-carrier protein] => 3-Oxohexanoyl-[acp]. Butyryl-[acp] + Malonyl-[acyl-carrier protein] <=> 3-Oxohexanoyl-[acp] + CO2 + Acyl-carrier protein (R04952, EC 2.3.1.179). Catalysed by 3-oxoacyl-[acyl-carrier-protein] synthase II: fabF.
Step 6: 3-Oxohexanoyl-[acp] <=> (3R)-3-Hydroxyhexanoyl-[acyl-carrier protein]. (3R)-3-Hydroxyhexanoyl-[acyl-carrier protein] + NADP+ <=> 3-Oxohexanoyl-[acp] + NADPH + H+ (R04953, EC 1.1.1.100). Catalysed by 3-oxoacyl-[acyl-carrier protein] reductase: fabG, B1H56_00465, B1H56_01830, B1H56_07720, B1H56_10015.
Step 7: (3R)-3-Hydroxyhexanoyl-[acyl-carrier protein] <=> trans-Hex-2-enoyl-[acp]. (3R)-3-Hydroxyhexanoyl-[acyl-carrier protein] <=> trans-Hex-2-enoyl-[acp] + H2O (R04954, EC 4.2.1.59). Catalysed by 3-hydroxyacyl-[acyl-carrier-protein] dehydratase: B1H56_00410.
Step 8: trans-Hex-2-enoyl-[acp] <=> Hexanoyl-[acp]. Hexanoyl-[acp] + NAD+ <=> trans-Hex-2-enoyl-[acp] + NADH + H+ (R04955, EC 1.3.1.9). Catalysed by enoyl-[acyl-carrier protein] reductase / trans-2-enoyl-CoA reductase (NAD+): B1H56_11615.
Step 9: Hexanoyl-[acp] + Malonyl-[acyl-carrier protein] => 3-Oxooctanoyl-[acp]. Hexanoyl-[acp] + Malonyl-[acyl-carrier protein] <=> 3-Oxooctanoyl-[acp] + CO2 + Acyl-carrier protein (R04957, EC 2.3.1.179). Catalysed by 3-oxoacyl-[acyl-carrier-protein] synthase II: fabF.
Step 10: 3-Oxooctanoyl-[acp] <=> (3R)-3-Hydroxyoctanoyl-[acyl-carrier protein]. (3R)-3-Hydroxyoctanoyl-[acyl-carrier protein] + NADP+ <=> 3-Oxooctanoyl-[acp] + NADPH + H+ (R04536, EC 1.1.1.100). Catalysed by 3-oxoacyl-[acyl-carrier protein] reductase: fabG, B1H56_00465, B1H56_01830, B1H56_07720, B1H56_10015.
Step 11: (3R)-3-Hydroxyoctanoyl-[acyl-carrier protein] <=> trans-Oct-2-enoyl-[acp]. (3R)-3-Hydroxyoctanoyl-[acyl-carrier protein] <=> trans-Oct-2-enoyl-[acp] + H2O (R04537, EC 4.2.1.59). Catalysed by 3-hydroxyacyl-[acyl-carrier-protein] dehydratase: B1H56_00410.
Step 12: trans-Oct-2-enoyl-[acp] <=> Octanoyl-[acp]. Octanoyl-[acp] + NAD+ <=> trans-Oct-2-enoyl-[acp] + NADH + H+ (R04958, EC 1.3.1.9). Catalysed by enoyl-[acyl-carrier protein] reductase / trans-2-enoyl-CoA reductase (NAD+): B1H56_11615.
Step 13: Octanoyl-[acp] + Malonyl-[acyl-carrier protein] => 3-Oxodecanoyl-[acp]. Octanoyl-[acp] + Malonyl-[acyl-carrier protein] <=> 3-Oxodecanoyl-[acp] + CO2 + Acyl-carrier protein (R04960, EC 2.3.1.179). Catalysed by 3-oxoacyl-[acyl-carrier-protein] synthase II: fabF.
Step 14: 3-Oxodecanoyl-[acp] <=> (3R)-3-Hydroxydecanoyl-[acyl-carrier protein]. (3R)-3-Hydroxydecanoyl-[acyl-carrier protein] + NADP+ <=> 3-Oxodecanoyl-[acp] + NADPH (R04534, EC 1.1.1.100). Catalysed by 3-oxoacyl-[acyl-carrier protein] reductase: fabG, B1H56_00465, B1H56_01830, B1H56_07720, B1H56_10015.
Step 15: (3R)-3-Hydroxydecanoyl-[acyl-carrier protein] <=> trans-Dec-2-enoyl-[acp]. (3R)-3-Hydroxydecanoyl-[acyl-carrier protein] <=> trans-Dec-2-enoyl-[acp] + H2O (R04535, EC 4.2.1.59). Catalysed by 3-hydroxyacyl-[acyl-carrier-protein] dehydratase: B1H56_00410.
Step 16: trans-Dec-2-enoyl-[acp] <=> Decanoyl-[acp]. Decanoyl-[acp] + NAD+ <=> trans-Dec-2-enoyl-[acp] + NADH + H+ (R04961, EC 1.3.1.9). Catalysed by enoyl-[acyl-carrier protein] reductase / trans-2-enoyl-CoA reductase (NAD+): B1H56_11615.
Step 17: Decanoyl-[acp] + Malonyl-[acyl-carrier protein] => 3-Oxododecanoyl-[acp]. Decanoyl-[acp] + Malonyl-[acyl-carrier protein] <=> 3-Oxododecanoyl-[acp] + CO2 + Acyl-carrier protein (R04963, EC 2.3.1.179). Catalysed by 3-oxoacyl-[acyl-carrier-protein] synthase II: fabF.
Step 18: 3-Oxododecanoyl-[acp] <=> (3R)-3-Hydroxydodecanoyl-[acyl-carrier protein]. (3R)-3-Hydroxydodecanoyl-[acyl-carrier protein] + NADP+ <=> 3-Oxododecanoyl-[acp] + NADPH + H+ (R04964, EC 1.1.1.100). Catalysed by 3-oxoacyl-[acyl-carrier protein] reductase: fabG, B1H56_00465, B1H56_01830, B1H56_07720, B1H56_10015.
Step 19: (3R)-3-Hydroxydodecanoyl-[acyl-carrier protein] <=> trans-Dodec-2-enoyl-[acp]. (3R)-3-Hydroxydodecanoyl-[acyl-carrier protein] <=> trans-Dodec-2-enoyl-[acp] + H2O (R04965, EC 4.2.1.59). Catalysed by 3-hydroxyacyl-[acyl-carrier-protein] dehydratase: B1H56_00410.
Step 20: trans-Dodec-2-enoyl-[acp] <=> Dodecanoyl-[acyl-carrier protein]. Dodecanoyl-[acyl-carrier protein] + NAD+ <=> trans-Dodec-2-enoyl-[acp] + NADH + H+ (R04724, EC 1.3.1.9). Catalysed by enoyl-[acyl-carrier protein] reductase / trans-2-enoyl-CoA reductase (NAD+): B1H56_11615.
Step 21: Dodecanoyl-[acyl-carrier protein] + Malonyl-[acyl-carrier protein] => 3-Oxotetradecanoyl-[acp]. Dodecanoyl-[acyl-carrier protein] + Malonyl-[acyl-carrier protein] <=> 3-Oxotetradecanoyl-[acp] + CO2 + Acyl-carrier protein (R04726, EC 2.3.1.179). Catalysed by 3-oxoacyl-[acyl-carrier-protein] synthase II: fabF.
Step 22: 3-Oxotetradecanoyl-[acp] <=> (3R)-3-Hydroxytetradecanoyl-[acyl-carrier protein]. (3R)-3-Hydroxytetradecanoyl-[acyl-carrier protein] + NADP+ <=> 3-Oxotetradecanoyl-[acp] + NADPH + H+ (R04566, EC 1.1.1.100). Catalysed by 3-oxoacyl-[acyl-carrier protein] reductase: fabG, B1H56_00465, B1H56_01830, B1H56_07720, B1H56_10015.
Step 23: (3R)-3-Hydroxytetradecanoyl-[acyl-carrier protein] <=> trans-Tetradec-2-enoyl-[acp]. (3R)-3-Hydroxytetradecanoyl-[acyl-carrier protein] <=> trans-Tetradec-2-enoyl-[acp] + H2O (R04568, EC 4.2.1.59). Catalysed by 3-hydroxyacyl-[acyl-carrier-protein] dehydratase: B1H56_00410.
Step 24: trans-Tetradec-2-enoyl-[acp] <=> Tetradecanoyl-[acp]. Tetradecanoyl-[acp] + NAD+ <=> trans-Tetradec-2-enoyl-[acp] + NADH + H+ (R04966, EC 1.3.1.9). Catalysed by enoyl-[acyl-carrier protein] reductase / trans-2-enoyl-CoA reductase (NAD+): B1H56_11615.
Step 25: Tetradecanoyl-[acp] + Malonyl-[acyl-carrier protein] => 3-Oxohexadecanoyl-[acp]. Tetradecanoyl-[acp] + Malonyl-[acyl-carrier protein] <=> 3-Oxohexadecanoyl-[acp] + CO2 + Acyl-carrier protein (R04968, EC 2.3.1.179). Catalysed by 3-oxoacyl-[acyl-carrier-protein] synthase II: fabF.
Step 26: 3-Oxohexadecanoyl-[acp] <=> (3R)-3-Hydroxypalmitoyl-[acyl-carrier protein]. (3R)-3-Hydroxypalmitoyl-[acyl-carrier protein] + NADP+ <=> 3-Oxohexadecanoyl-[acp] + NADPH + H+ (R04543, EC 1.1.1.100). Catalysed by 3-oxoacyl-[acyl-carrier protein] reductase: fabG, B1H56_00465, B1H56_01830, B1H56_07720, B1H56_10015.
Step 27: (3R)-3-Hydroxypalmitoyl-[acyl-carrier protein] <=> trans-Hexadec-2-enoyl-[acp]. (3R)-3-Hydroxypalmitoyl-[acyl-carrier protein] <=> trans-Hexadec-2-enoyl-[acp] + H2O (R04544, EC 4.2.1.59). Catalysed by 3-hydroxyacyl-[acyl-carrier-protein] dehydratase: B1H56_00410.
Step 28: trans-Hexadec-2-enoyl-[acp] <=> Hexadecanoyl-[acp]. Hexadecanoyl-[acp] + NAD+ <=> trans-Hexadec-2-enoyl-[acp] + NADH + H+ (R04969, EC 1.3.1.9). Catalysed by enoyl-[acyl-carrier protein] reductase / trans-2-enoyl-CoA reductase (NAD+): B1H56_11615.

[Fatty acid biosynthesis, initiation (module M00082, complete in this genome)]
Step 1: Acetyl-CoA <=> Malonyl-CoA. ATP + Acetyl-CoA + HCO3- <=> ADP + Orthophosphate + Malonyl-CoA (R00742, EC 6.4.1.2). Catalysed by acetyl-CoA carboxylase, biotin carboxylase subunit: accC (B1H56_00415); acetyl-CoA carboxylase carboxyl transferase subunit alpha: accA (B1H56_00425); acetyl-CoA carboxylase carboxyl transferase subunit beta: B1H56_00420; acetyl-CoA carboxylase biotin carboxyl carrier protein: B1H56_00405.
Step 2: Malonyl-CoA => Malonyl-[acyl-carrier protein]. Malonyl-CoA + Acyl-carrier protein <=> CoA + Malonyl-[acyl-carrier protein] (R01626, EC 2.3.1.39). Catalysed by [acyl-carrier-protein] S-malonyltransferase: B1H56_00390.
Step 3: From the substrate of step 1: Acetyl-CoA => Acetyl-[acyl-carrier protein]. Reaction R01624. No gene is listed for this step.
Step 4: Acetyl-[acyl-carrier protein] + Malonyl-[acyl-carrier protein] => Acetoacetyl-[acp]. Reaction R04355 (fabF), as in step 1 of module M00083.
* Alternative to steps 3-4: Acetyl-CoA + Malonyl-[acyl-carrier protein] => Acetoacetyl-[acp]. Acetyl-CoA + Malonyl-[acyl-carrier protein] <=> Acetoacetyl-[acp] + CoA + CO2 (R10707, EC 2.3.1.180). Catalysed by 3-oxoacyl-[acyl-carrier-protein] synthase III: B1H56_00380.

[Further reactions]
* Hexadecanoic acid => Palmitoyl-CoA. ATP + Hexadecanoic acid + CoA <=> AMP + Palmitoyl-CoA + Diphosphate (R01280, EC 6.2.1.3). Catalysed by long-chain-fatty-acid---CoA ligase: B1H56_07375, B1H56_07510, B1H56_11850.
* Acyl-[acyl-carrier protein] + Malonyl-[acyl-carrier protein] => 3-Oxoacyl-[acyl-carrier protein]. Acyl-[acyl-carrier protein] + Malonyl-[acyl-carrier protein] <=> 3-Oxoacyl-[acyl-carrier protein] + CO2 + Acyl-carrier protein (R02768, EC 2.3.1.179). Catalysed by 3-oxoacyl-[acyl-carrier-protein] synthase II: fabF.
* 3-Oxoacyl-[acyl-carrier protein] <=> (3R)-3-Hydroxyacyl-[acyl-carrier protein]. (3R)-3-Hydroxyacyl-[acyl-carrier protein] + NADP+ <=> 3-Oxoacyl-[acyl-carrier protein] + NADPH + H+ (R02767, EC 1.1.1.100). Catalysed by 3-oxoacyl-[acyl-carrier protein] reductase: fabG, B1H56_00465, B1H56_01830, B1H56_07720, B1H56_10015.
* (3R)-3-Hydroxyacyl-[acyl-carrier protein] <=> trans-2,3-Dehydroacyl-[acyl-carrier protein]. (3R)-3-Hydroxyacyl-[acyl-carrier protein] <=> trans-2,3-Dehydroacyl-[acyl-carrier protein] + H2O (R10208, EC 4.2.1.59). Catalysed by 3-hydroxyacyl-[acyl-carrier-protein] dehydratase: B1H56_00410.
* trans-2,3-Dehydroacyl-[acyl-carrier protein] <=> Acyl-[acyl-carrier protein]. Acyl-[acyl-carrier protein] + NAD+ <=> trans-2,3-Dehydroacyl-[acyl-carrier protein] + NADH + H+ (R01403, EC 1.3.1.9). Catalysed by enoyl-[acyl-carrier protein] reductase / trans-2-enoyl-CoA reductase (NAD+): B1H56_11615.
* Hexadecanoyl-[acp] + Malonyl-[acyl-carrier protein] => 3-Oxostearoyl-[acp]. Hexadecanoyl-[acp] + Malonyl-[acyl-carrier protein] <=> 3-Oxostearoyl-[acp] + Acyl-carrier protein + CO2 (R07762, EC 2.3.1.179). Catalysed by 3-oxoacyl-[acyl-carrier-protein] synthase II: fabF.
* 3-Oxostearoyl-[acp] <=> (3R)-3-Hydroxyoctadecanoyl-[acyl-carrier protein]. 3-Oxostearoyl-[acp] + NADPH + H+ <=> (3R)-3-Hydroxyoctadecanoyl-[acyl-carrier protein] + NADP+ (R07763, EC 1.1.1.100). Catalysed by 3-oxoacyl-[acyl-carrier protein] reductase: fabG, B1H56_00465, B1H56_01830, B1H56_07720, B1H56_10015.
* (3R)-3-Hydroxyoctadecanoyl-[acyl-carrier protein] <=> (2E)-Octadecenoyl-[acp]. (3R)-3-Hydroxyoctadecanoyl-[acyl-carrier protein] <=> (2E)-Octadecenoyl-[acp] + H2O (R07764, EC 2.3.1.-, 4.2.1.-). Catalysed by 3-hydroxyacyl-[acyl-carrier-protein] dehydratase: B1H56_00410.
* Long-chain fatty acid => Long-chain acyl-CoA. ATP + Long-chain fatty acid + CoA <=> AMP + Diphosphate + Long-chain acyl-CoA (R00390, EC 6.2.1.3). Catalysed by long-chain-fatty-acid---CoA ligase: B1H56_07375, B1H56_07510, B1H56_11850.

[Other genes on the map]
* B1H56_00385: acyl carrier protein [K02078]
* B1H56_07380: acyl carrier protein [K02078]
* B1H56_09380: acyl carrier protein [K02078]
* B1H56_11855: acyl carrier protein [K02078]

[Modules complete in this genome]
* beta-Oxidation, acyl-CoA synthesis (M00086)
* Fatty acid biosynthesis, initiation (M00082)
* Fatty acid biosynthesis, elongation (M00083)
